Organism: Callithrix jacchus

Ligands in cell-cell communication lists:
1. PROK1: listed by ConnectomeDB2025; inferred from the human pair; PMID 12054613, 15772293
2. PROK2: listed by ConnectomeDB2025; inferred from the human pair; PMID 12024206, 12054613, 15772293

Receptor: PROKR2